CTP biosynthesis via de novo pathway in Fructilactobacillus fructivorans

Class: Pyrimidine metabolism. Proteins placed by automatic annotation (unreviewed entries).

Sub-pathway: UDP from UMP (UMPK route)
Step 1 of 1: UMP kinase (EC 2.7.4.22). Genes: pyrH (LfDm3_0122, A0A0C1M0M6)
  UMP + ATP = UDP + ADP [RHEA:24400]

Sub-pathway: CTP from UDP
Step 2 of 2: CTP synthase (glutamine hydrolyzing) (EC 6.3.4.2). Genes: pyrG (LfDm3_1191, A0A0C1LWT8)
  UTP + L-glutamine + ATP + H2O = CTP + L-glutamate + ADP + phosphate + 2 H(+) [RHEA:26426]
  L-glutamine + H2O = L-glutamate + NH4(+) [RHEA:15889]
  UTP + NH4(+) + ATP = CTP + ADP + phosphate + 2 H(+) [RHEA:16597]
